L-valine biosynthesis in Kribbella antibiotica

Class: Amino-acid biosynthesis. Proteins placed by automatic annotation (unreviewed entries).

Sub-pathway: L-valine from pyruvate
Step 1 of 4: acetolactate synthase (EC 2.2.1.6). Genes: E1263_27025 (A0A4R4Z8D9), ilvN (E1263_27030, A0A4R4ZBF4)
  2 pyruvate + H(+) = (2S)-2-acetolactate + CO2 [RHEA:25249]
Step 2 of 4: ketol-acid reductoisomerase (NADP(+)) (EC 1.1.1.86); ketol-acid reductoisomerase [NAD(P)(+)] (EC 1.1.1.383). Genes: ilvC (E1263_27035, A0A4V2YNK0)
  (2R)-2,3-dihydroxy-3-methylbutanoate + NADP(+) = (2S)-2-acetolactate + NADPH + H(+) [RHEA:22068]
  (2R,3R)-2,3-dihydroxy-3-methylpentanoate + NADP(+) = (S)-2-ethyl-2-hydroxy-3-oxobutanoate + NADPH + H(+) [RHEA:13493]
Step 3 of 4: dihydroxy-acid dehydratase (EC 4.2.1.9). Genes: ilvD (E1263_08775, A0A4R4ZQ67), ilvD (E1263_27020, A0A4V2YNK4)
  (2R,3R)-2,3-dihydroxy-3-methylpentanoate = (S)-3-methyl-2-oxopentanoate + H2O [RHEA:27694]
  (2R)-2,3-dihydroxy-3-methylbutanoate = 3-methyl-2-oxobutanoate + H2O [RHEA:24809]
Step 4 of 4: branched-chain-amino-acid transaminase (EC 2.6.1.42). Genes: E1263_28995 (A0A4R4Z3Q6)
  L-leucine + 2-oxoglutarate = 4-methyl-2-oxopentanoate + L-glutamate [RHEA:18321]
  L-isoleucine + 2-oxoglutarate = (S)-3-methyl-2-oxopentanoate + L-glutamate [RHEA:24801]
  L-valine + 2-oxoglutarate = 3-methyl-2-oxobutanoate + L-glutamate [RHEA:24813]
Step 4 of 4: branched-chain-amino-acid transaminase (EC 2.6.1.42). Genes: E1263_27095 (A0A4R4ZBG3)
  L-leucine + 2-oxoglutarate = 4-methyl-2-oxopentanoate + L-glutamate [RHEA:18321]
  L-valine + 2-oxoglutarate = 3-methyl-2-oxobutanoate + L-glutamate [RHEA:24813]
  L-isoleucine + 2-oxoglutarate = (S)-3-methyl-2-oxopentanoate + L-glutamate [RHEA:24801]

Not placed at a step:
Other members. Genes: E1263_11975 (A0A4R4ZPR6)
